# Fructose and mannose metabolism - Hydrogenovibrio marinus
KEGG pathway hmar00051
Organism: Hydrogenovibrio marinus (Prokaryotes > Bacteria > other Gammaproteobacteria > Hydrogenovibrio)
Projected from a reference pathway through KEGG orthologs, so not all of it need apply to this organism.
Class: Metabolism > Carbohydrate metabolism

GDP-L-Fuc biosynthesis, GDP-Man => GDP-L-Fuc (module M01016, complete in this genome)
1. GDP-mannose => GDP-4-dehydro-6-deoxy-D-mannose. GDP-mannose <=> GDP-4-dehydro-6-deoxy-D-mannose + H2O (R00888, EC 4.2.1.47). Catalysed by GDPmannose 4,6-dehydratase: gmd (HVMH_0581).
2. GDP-4-dehydro-6-deoxy-D-mannose => GDP-L-fucose. GDP-L-fucose + NADP+ <=> GDP-4-dehydro-6-deoxy-D-mannose + NADPH + H+ (R05692, EC 1.1.1.271). Catalysed by GDP-L-fucose synthase: fcl (HVMH_0582).

GDP-Man biosynthesis, Man => GDP-Man (module M01015, partly present)
1. D-Mannose => D-Mannose 6-phosphate. Reaction R01326. No gene is listed for this step.
2. D-Mannose 6-phosphate <=> D-Mannose 1-phosphate (R01818, EC 5.4.2.8). Catalysed by phosphomannomutase / phosphoglucomutase: HVMH_2033.
3. D-Mannose 1-phosphate => GDP-mannose. GTP + D-Mannose 1-phosphate <=> Diphosphate + GDP-mannose (R00885, EC 2.7.7.13). Catalysed by mannose-1-phosphate guanylyltransferase: xanB (HVMH_0589).

Further reactions
D-Fructose => D-Fructose 6-phosphate. ATP + D-Fructose <=> ADP + D-Fructose 6-phosphate (R00760, EC 2.7.1.4). Catalysed by fructokinase: scrK (HVMH_0658), HVMH_1732.
D-Fructose 6-phosphate => D-Fructose 1,6-bisphosphate. ATP + D-Fructose 6-phosphate <=> ADP + D-Fructose 1,6-bisphosphate (R00756, EC 2.7.1.11). Catalysed by ATP-dependent phosphofructokinase / diphosphate-dependent phosphofructokinase: pfkA (HVMH_1781).
D-Fructose 1,6-bisphosphate => D-Fructose 6-phosphate. D-Fructose 1,6-bisphosphate + H2O <=> D-Fructose 6-phosphate + Orthophosphate (R00762, EC 3.1.3.11). Catalysed by fructose-1,6-bisphosphatase I: fbp (HVMH_1617).
D-Fructose 6-phosphate <=> D-Fructose 1,6-bisphosphate. Diphosphate + D-Fructose 6-phosphate <=> Orthophosphate + D-Fructose 1,6-bisphosphate (R00764, EC 2.7.1.90). Catalysed by ATP-dependent phosphofructokinase / diphosphate-dependent phosphofructokinase: pfkA.
D-Fructose 1,6-bisphosphate <=> D-Glyceraldehyde 3-phosphate. D-Fructose 1,6-bisphosphate <=> Glycerone phosphate + D-Glyceraldehyde 3-phosphate (R01068, EC 4.1.2.13). Catalysed by fructose-bisphosphate aldolase, class II: fba (HVMH_0300).
D-Glyceraldehyde 3-phosphate <=> Glycerone phosphate (R01015, EC 5.3.1.1). Catalysed by triosephosphate isomerase (TIM): tpiA (HVMH_1577).
D-Fructose => D-Fructose 1-phosphate. ATP + D-Fructose <=> ADP + D-Fructose 1-phosphate (R00866, EC 2.7.1.3). Catalysed by ketohexokinase: HVMH_1610.
D-Fructose 1-phosphate <=> Glycerone phosphate + D-Glyceraldehyde (R02568, EC 4.1.2.13). Catalysed by fructose-bisphosphate aldolase, class II: fba.
2-(alpha-D-Mannosyl)-3-phosphoglycerate => 2-O-(alpha-D-Mannosyl)-D-glycerate. 2-(alpha-D-Mannosyl)-3-phosphoglycerate + H2O <=> 2-O-(alpha-D-Mannosyl)-D-glycerate + Orthophosphate (R05790, EC 3.1.3.70). Catalysed by mannosyl-3-phosphoglycerate phosphatase: HVMH_0937.

Compounds on the reference map, across all species
D-Fructose 6-phosphate; D-Fructose; GDP-mannose; Glycerone phosphate; D-Glyceraldehyde 3-phosphate; D-Mannose; (S)-Lactate; L-Sorbose; alpha-D-Glucose; D-Mannose 6-phosphate; GDP-L-fucose; D-Fructose 1,6-bisphosphate; Mannitol; (S)-Lactaldehyde; Mannan; L-Rhamnose; D-Glyceraldehyde; D-Mannose 1-phosphate; D-Mannitol 1-phosphate; beta-D-Fructose 2,6-bisphosphate; D-Sorbitol; L-Rhamnulose; GDP-D-mannuronate; L-Fucose; D-Fructose 1-phosphate; Sorbitol 6-phosphate; L-Fuculose 1-phosphate; L-Rhamnulose 1-phosphate; GDP-4-dehydro-6-deoxy-D-mannose; Fructan; D-Allose; L-Fuconate; L-Fuculose; (Alginate)n; L-Rhamnonate; L-Rhamnofuranose; 1,4-beta-D-Mannan; Sorbose 1-phosphate; D-Allose 6-phosphate; GDP-6-deoxy-D-talose; L-Fucose 1-phosphate; L-Rhamnono-1,4-lactone; GDP-6-deoxy-D-mannose; beta-D-Fructose 2-phosphate; 2-Dehydro-3-deoxy-L-fuconate; 2-Dehydro-3-deoxy-L-rhamnonate; (beta-D-Mannuronate)n; Oligouronide with 4-deoxy-alpha-L-erythro-hex-4-enopyranuronosyl group; ADP-mannose; 2-(alpha-D-Mannosyl)-3-phosphoglycerate; 2-O-(alpha-D-Mannosyl)-D-glycerate; L-Fucono-1,5-lactone; D-Allulose 6-phosphate; 2,4-Diketo-3-deoxy-L-fuconate; beta-L-Fucopyranose

Modules complete in this genome
GDP-L-Fuc biosynthesis, GDP-Man => GDP-L-Fuc (M01016)

Related pathways
Glycolysis / Gluconeogenesis; Galactose metabolism; Amino sugar and nucleotide sugar metabolism; Pyruvate metabolism
